L-phenylalanine degradation in Neodrepanis coruscans

Class: Amino-acid degradation. Proteins placed by automatic annotation (unreviewed entries).

Sub-pathway: acetoacetate and fumarate from L-phenylalanine
Step 4 of 6: homogentisate 1,2-dioxygenase (EC 1.13.11.5). Genes: Hgd (NEOCOR_R01582, A0A7L2RG98)
  homogentisate + O2 = 4-maleylacetoacetate + H(+) [RHEA:15449]
Step 5 of 6: maleylacetoacetate isomerase (EC 5.2.1.2); glutathione transferase (EC 2.5.1.18). Genes: Gstz1 (NEOCOR_R05323, A0A7L2RMZ7)
  4-maleylacetoacetate = 4-fumarylacetoacetate [RHEA:14817]
  RX + glutathione = an S-substituted glutathione + a halide anion + H(+) [RHEA:16437]
Step 6 of 6: fumarylacetoacetase (EC 3.7.1.2). Genes: Fah (NEOCOR_R06240, A0A7L2RGL0)
  4-fumarylacetoacetate + H2O = acetoacetate + fumarate + H(+) [RHEA:10244]
